L-phenylalanine degradation in Xanthomonas cerealis pv. cerealis

Class: Amino-acid degradation. Proteins placed by automatic annotation (unreviewed entries).

Sub-pathway: acetoacetate and fumarate from L-phenylalanine
Step 1 of 6: phenylalanine 4-monooxygenase (EC 1.14.16.1). Genes: E4A48_17275 (A0A514EGW0)
  (6R)-L-erythro-5,6,7,8-tetrahydrobiopterin + L-phenylalanine + O2 = (4aS,6R)-4a-hydroxy-L-erythro-5,6,7,8-tetrahydrobiopterin + L-tyrosine [RHEA:20273]
Step 4 of 6: homogentisate 1,2-dioxygenase (EC 1.13.11.5). Genes: hmgA (E4A48_15610, A0A514EFZ8)
  homogentisate + O2 = 4-maleylacetoacetate + H(+) [RHEA:15449]
